Pathway: Biosynthesis of various siderophores - Exiguobacterium marinum
KEGG pathway emm00975
Organism: Exiguobacterium marinum (Prokaryotes > Bacteria > Bacilli > Exiguobacterium)
The steps and any description are KEGG's general ones. This genome's genes are matched to them by orthology.
Class: Metabolism > Biosynthesis of other secondary metabolites

## Reactions
- Cadaverine + FADH2 + Oxygen <=> N-Hydroxycadaverine + FAD + H2O (R13598, EC 1.14.13.-). Catalysed by putrescine/cadaverine/1,3-diaminopropane N-hydroxylase: PTI97_09450.
